A KEGG organism pathway
Organism: Terrisporobacter glycolicus (Prokaryotes > Bacteria > Clostridia > Terrisporobacter)
The steps and any description are KEGG's general ones. This genome's genes are matched to them by orthology.
Only part of this genome's gene assignments is listed here.

Reactions
Lactoyl-CoA => (S)-Lactate. Lactoyl-CoA + Acetate <=> (S)-Lactate + Acetyl-CoA (R05508, EC 2.8.3.1). Catalysed by propionate CoA-transferase: L0P85_15485.
Acrylamide => Acrylic acid. Acrylic acid + Ammonia <=> Acrylamide + H2O (R05551, EC 3.5.1.4). Catalysed by amidase: L0P85_12030.
2-Phenylacetamide => Phenylacetic acid. 2-Phenylacetamide + H2O <=> Phenylacetic acid + Ammonia (R02540, EC 3.5.1.4). Catalysed by amidase: L0P85_12030.

The pathway described above: Styrene degradation - Terrisporobacter glycolicus
KEGG pathway tgc00643
Class: Metabolism > Xenobiotics biodegradation and metabolism
